# Protein biosynthesis > organelle machinery > translation elongation > elongation factor (EF-Tu)

Organism: Arabidopsis thaliana
Source: MapMan bin assignment (PLAZA 5.0)

Genes assigned to this bin (2):
- AT4G02930 (GTP binding Elongation factor Tu family protein)
- RABE1b (RAB GTPase homolog E1B)

Identifier: 17.7.4.1
Parent bin: Protein biosynthesis > organelle machinery > translation elongation
